Pathway: Drug metabolism - other enzymes - Mycobacterium intracellulare MOTT-02
KEGG pathway mit00983
Organism: Mycobacterium intracellulare MOTT-02 (Prokaryotes > Bacteria > Actinomycetota > Mycobacterium)
Projected from a reference pathway through KEGG orthologs, so not all of it need apply to this organism.
Class: Metabolism > Xenobiotics biodegradation and metabolism

[Reactions]
5'-Deoxy-5-fluorocytidine => Doxifluridine (JP19/INN). 5'-Deoxy-5-fluorocytidine + H2O <=> 5'-Deoxy-5-fluorouridine + Ammonia (R08221, EC 3.5.4.5). Catalysed by cytidine deaminase: OCO_41620.
Doxifluridine (JP19/INN) => Fluorouracil (JP19/USP/INN). 5'-Deoxy-5-fluorouridine + Orthophosphate <=> 5-FU + 5-Deoxyribose-1-phosphate (R08222, EC 2.4.2.4). Catalysed by thymidine phosphorylase: OCO_41610.
5-Fluorodeoxyuridine diphosphate => 5-Fluorodeoxyuridine triphosphate. ATP + 5-Fluorodeoxyuridine diphosphate <=> ADP + 5-Fluorodeoxyuridine triphosphate (R11895, EC 2.7.4.6). Catalysed by nucleoside-diphosphate kinase: OCO_17900.
5-Fluorodeoxyuridine triphosphate => 5-Fluorodeoxyuridine monophosphate. 5-Fluorodeoxyuridine triphosphate + H2O <=> 5-Fluorodeoxyuridine monophosphate + Diphosphate (R11896, EC 3.6.1.23). Catalysed by dUTP diphosphatase: OCO_34190.
5-Fluorouridine diphosphate => 5-Fluorouridine triphosphate. ATP + 5-Fluorouridine diphosphate <=> ADP + 5-Fluorouridine triphosphate (R11894, EC 2.7.4.6). Catalysed by nucleoside-diphosphate kinase: OCO_17900.
Fluorouracil (JP19/USP/INN) <=> Floxuridine (USP/INN). 5-FU + 2-Deoxy-D-ribose 1-phosphate <=> 5-Fluorodeoxyuridine + Orthophosphate (R08230, EC 2.4.2.4). Catalysed by thymidine phosphorylase: OCO_41610.
6-Methylmercaptopurine => 6-Methylthiopurine 5'-monophosphate ribonucleotide. 6-Methylmercaptopurine + 5-Phospho-alpha-D-ribose 1-diphosphate <=> 6-Methylthiopurine 5'-monophosphate ribonucleotide + Diphosphate (R08238, EC 2.4.2.8). Catalysed by hypoxanthine phosphoribosyltransferase: OCO_04440.
Mercaptopurine (INN) => 6-Thioinosine-5'-monophosphate. 6-Mercaptopurine + 5-Phospho-alpha-D-ribose 1-diphosphate <=> 6-Thioinosine-5'-monophosphate + Diphosphate (R08237, EC 2.4.2.8). Catalysed by hypoxanthine phosphoribosyltransferase: OCO_04440.
6-Thioinosine-5'-monophosphate => 6-Thioxanthine 5'-monophosphate. 6-Thioinosine-5'-monophosphate + NAD+ + H2O <=> 6-Thioxanthine 5'-monophosphate + NADH + H+ (R08240, EC 1.1.1.205). Catalysed by IMP dehydrogenase: OCO_42210, OCO_42220.
6-Thioxanthine 5'-monophosphate => 6-Thioguanosine monophosphate. 6-Thioxanthine 5'-monophosphate + ATP + L-Glutamine + H2O <=> 6-Thioguanosine monophosphate + AMP + Diphosphate + L-Glutamate (R08244, EC 6.3.5.2). Catalysed by GMP synthase (glutamine-hydrolysing): OCO_42140.
6-Mercaptopurine ribonucleoside triphosphate => 6-Thioinosine-5'-monophosphate. 6-Mercaptopurine ribonucleoside triphosphate + H2O <=> 6-Thioinosine-5'-monophosphate + Diphosphate (R08243, EC 3.6.1.66). Catalysed by XTP/dITP diphosphohydrolase: OCO_16220.
Tioguanine (INN) => 6-Thioguanosine monophosphate. Thioguanine + 5-Phospho-alpha-D-ribose 1-diphosphate <=> 6-Thioguanosine monophosphate + Diphosphate (R08245, EC 2.4.2.8). Catalysed by hypoxanthine phosphoribosyltransferase: OCO_04440.
Isoniazid (JP19/USP/INN) => N-Acetylisoniazid. Acetyl-CoA + Isoniazid <=> CoA + N-Acetylisoniazid (R08248, EC 2.3.1.5). Catalysed by arylamine N-acetyltransferase: OCO_05040.
Acetylhydrazine => N,N'-Diacetylhydrazine. Acetyl-CoA + Acetylhydrazine <=> CoA + N,N'-Diacetylhydrazine (R08250, EC 2.3.1.5). Catalysed by arylamine N-acetyltransferase: OCO_05040.
Hydrazine => Acetylhydrazine. Acetyl-CoA + Hydrazine <=> CoA + Acetylhydrazine (R11902, EC 2.3.1.5). Catalysed by arylamine N-acetyltransferase: OCO_05040.
Isoniazid (JP19/USP/INN) => Isonicotinoyl radical. Isoniazid + Hydrogen peroxide <=> Isonicotinoyl radical + Diimine + 2 H2O (R11906, EC 1.11.1.21). Catalysed by catalase-peroxidase: OCO_25800.
